Organism: Gryllotalpicola protaetiae 2DFW10M-5, genome GCF_003627055.1 (Actinomycetota); 9 of 11 orthologous groups of one pathway present.

- PrsA, Phosphoribosylpyrophosphate synthetase (COG0462; EC 2.7.6.1): D7I44_RS03375 (WP_245979972.1, 331 aa)
  D-ribose 5-phosphate + ATP = 5-phospho-alpha-D-ribose 1-diphosphate + AMP + H(+)
- HisG, ATP phosphoribosyltransferase (COG0040; EC 2.4.2.17): D7I44_RS16250 (WP_120790450.1, 279 aa)
  1-(5-phospho-beta-D-ribosyl)-ATP + diphosphate = 5-phospho-alpha-D-ribose 1-diphosphate + ATP
- HisI2, Phosphoribosyl-ATP pyrophosphohydrolase (COG0140; EC 3.6.1.31): D7I44_RS16255 (WP_120790451.1, 87 aa)
  1-(5-phospho-beta-D-ribosyl)-ATP + H2O = 1-(5-phospho-beta-D-ribosyl)-5'-AMP + diphosphate + H(+)
- HisI1, Phosphoribosyl-AMP cyclohydrolase (COG0139; EC 3.5.4.19): D7I44_RS16240 (WP_120790448.1, 127 aa)
  1-(5-phospho-beta-D-ribosyl)-5'-AMP + H2O = 1-(5-phospho-beta-D-ribosyl)-5-[(5-phospho-beta-D-ribosylamino)methylideneamino]imidazole-4-carboxamide
- HisA, Phosphoribosylformimino-5-aminoimidazole carboxamide ribonucleotide (ProFAR) isomerase (COG0106; EC 5.3.1.16): D7I44_RS14105 (WP_120790082.1, 248 aa)
  1-(5-phospho-beta-D-ribosyl)-5-[(5-phospho-beta-D-ribosylamino)methylideneamino]imidazole-4-carboxamide = 5-[(5-phospho-1-deoxy-D-ribulos-1-ylimino)methylamino]-1-(5-phospho-beta-D-ribosyl)imidazole-4-carboxamide
- HisF, Imidazole glycerol-phosphate, synthase subunit (COG0107; EC 4.3.2.10): D7I44_RS16245 (WP_120790449.1, 254 aa)
  5-[(5-phospho-1-deoxy-D-ribulos-1-ylimino)methylamino]-1-(5-phospho-beta-D-ribosyl)imidazole-4-carboxamide + L-glutamine = D-erythro-1-(imidazol-4-yl)glycerol 3-phosphate + 5-amino-1-(5-phospho-beta-D-ribosyl)imidazole-4-carboxamide + L-glutamate + H(+)
- HisH, Imidazole glycerol-phosphate synthase, glutamine amidotransferase subunit (COG0118; EC 4.3.2.10): D7I44_RS14100 (WP_120790081.1, 216 aa)
  5-[(5-phospho-1-deoxy-D-ribulos-1-ylimino)methylamino]-1-(5-phospho-beta-D-ribosyl)imidazole-4-carboxamide + L-glutamine = D-erythro-1-(imidazol-4-yl)glycerol 3-phosphate + 5-amino-1-(5-phospho-beta-D-ribosyl)imidazole-4-carboxamide + L-glutamate + H(+)
- HisB2, Imidazole glycerol-phosphate dehydratase (COG0131; EC 4.2.1.19): D7I44_RS14095 (WP_120790080.1, 202 aa)
  D-erythro-1-(imidazol-4-yl)glycerol 3-phosphate = 3-(imidazol-4-yl)-2-oxopropyl phosphate + H2O
- HisD, Histidinol dehydrogenase (COG0141; EC 1.1.1.23): D7I44_RS15350 (WP_120790293.1, 434 aa)
  L-histidinol + 2 NAD(+) + H2O = L-histidine + 2 NADH + 3 H(+)
Not found in this genome: HisB1/GmhB (COG0241), HIS2 (COG1387)

Pathway or system: Histidine biosynthesis.
